MapMan bin: Phytohormone action > signalling peptides > NCRP (non-cysteine-rich-peptide) category > DVL/ROT-peptide activity > DVL/RTFL-precursor polypeptide
Species: Musa acuminata
Database: MapMan bin assignment (PLAZA 5.0)
Identifier: 11.10.1.6.1
Parent bin: Phytohormone action > signalling peptides > NCRP (non-cysteine-rich-peptide) category > DVL/ROT-peptide activity

Genes assigned to this bin (28):
Ma01_g17120, Ma02_g13210, Ma02_g18150, Ma03_g30170, Ma04_g22060, Ma04_g31770, Ma04_g33360, Ma05_g05960, Ma05_g15430, Ma05_g22030, Ma05_g24420, Ma05_g25010, Ma05_g29740, Ma05_g31070, Ma06_g16750, Ma06_g32680, Ma06_g36030, Ma07_g10380, Ma07_g13120, Ma07_g18220, Ma08_g02010, Ma09_g03380, Ma09_g03870, Ma09_g22390, Ma09_g28940,
Ma10_g13830, Ma10_g26570, Ma11_g22660
